Cell cycle organisation > cell cycle control > cyclin-dependent regulation > cyclin-dependent protein kinase complex > catalytic component CDKE
Triticum dicoccoides, MapMan bin assignment (PLAZA 5.0)

Identifier: 13.1.1.2.5
Parent bin: Cell cycle organisation > cell cycle control > cyclin-dependent regulation > cyclin-dependent protein kinase complex

Genes assigned to this bin (2):
- LOC119273834 (cyclin-dependent kinase E-1)
- LOC119337912 (cyclin-dependent kinase E-1)
